L-threonine biosynthesis in Natrarchaeobaculum sulfurireducens

Class: Amino-acid biosynthesis. Proteins placed by automatic annotation (unreviewed entries).

Sub-pathway: L-threonine from L-aspartate
Step 1 of 5: aspartate kinase (EC 2.7.2.4). Genes: AArcMg_0005 (A0A346PA16)
  L-aspartate + ATP = 4-phospho-L-aspartate + ADP [RHEA:23776]
Step 4 of 5: homoserine kinase (EC 2.7.1.39). Genes: thrB (AArcMg_3001, A0A346PC00)
  L-homoserine + ATP = O-phospho-L-homoserine + ADP + H(+) [RHEA:13985]
Step 5 of 5: threonine synthase (EC 4.2.3.1). Genes: AArcMg_3560 (A0A346PVI8)
  O-phospho-L-homoserine + H2O = L-threonine + phosphate [RHEA:10840]

Not placed at a step:
Other members. Genes: AArcMg_1751 (A0A346PQG4)
